# Multi-process regulation > circadian clock system > regulatory protein (TIC)

Organism: Glycine max
Source: MapMan bin assignment (MapMan store resource 533)

Genes assigned to this bin (5):
LOC100799922, LOC100784698, LOC100808741, LOC100783097, LOC102667391

Identifier: 27.1.7
Parent bin: Multi-process regulation > circadian clock system
